Organism: Medicago truncatula
Source: MapMan bin assignment (PLAZA 5.0)

Genes assigned to this bin (1):
- Medtr5g088570

MapMan bin: Amino acid metabolism > degradation > arginine > urease accessory protein activities > urease accessory protein (ureF)
Identifier: 4.2.1.3.2
Parent bin: Amino acid metabolism > degradation > arginine > urease accessory protein activities
